UMP biosynthesis via salvage pathway in Coprinellus micaceus

Class: Pyrimidine metabolism. Proteins placed by automatic annotation (unreviewed entries).

Other members. Genes: FA13DRAFT_1763151 (A0A4Y7TKM2), FA13DRAFT_1624724 (A0A4Y7TN02)
